Hydrogen sulfide biosynthesis in Candidatus Pantoea varia

Class: Sulfur metabolism. Proteins placed by automatic annotation (unreviewed entries).

Sub-pathway: sulfite from sulfate
Step 1 of 3: sulfate adenylyltransferase (EC 2.7.7.4). Genes: cysN (SAMN05428971_3382, A0A1I5FRJ5), cysD (SAMN05428971_3383, A0A1I5FRN5)
  sulfate + ATP + H(+) = adenosine 5'-phosphosulfate + diphosphate [RHEA:18133]
Step 2 of 3: adenylyl-sulfate kinase (EC 2.7.1.25). Genes: cysC (SAMN05428971_3381, A0A1I5FRE9)
  adenosine 5'-phosphosulfate + ATP = 3'-phosphoadenylyl sulfate + ADP + H(+) [RHEA:24152]
Step 3 of 3: phosphoadenylyl-sulfate reductase (thioredoxin) (EC 1.8.4.8). Genes: cysH (SAMN05428971_3387, A0A1I5FS33)
  [thioredoxin]-disulfide + sulfite + adenosine 3',5'-bisphosphate + 2 H(+) = [thioredoxin]-dithiol + 3'-phosphoadenylyl sulfate [RHEA:11724]

Sub-pathway: hydrogen sulfide from sulfite (NADPH route)
Step 1 of 1: assimilatory sulfite reductase (NADPH) (EC 1.8.1.2). Genes: SAMN05428971_2346 (A0A1I5CHP6), cysJ (SAMN05428971_3389, A0A1I5FSA8), cysI (SAMN05428971_3388, A0A1I5FSK5)
  hydrogen sulfide + 3 NADP(+) + 3 H2O = sulfite + 3 NADPH + 4 H(+) [RHEA:13801]
